DUMP biosynthesis in Ganoderma sinense ZZ0214-1

Class: Pyrimidine metabolism. Proteins placed by automatic annotation (unreviewed entries).

Sub-pathway: dUMP from dCTP (dUTP route)
Step 2 of 2: dUTP diphosphatase (EC 3.6.1.23). Genes: GSI_00576 (A0A2G8SSZ1)
  dUTP + H2O = dUMP + diphosphate + H(+) [RHEA:10248]
